# Redox homeostasis > glutathione-based redox regulation > glutathione degradation > deaminated-glutathione amidase

Organism: Lonicera japonica
Source: MapMan bin assignment (PLAZA 5.0)

Genes assigned to this bin (1):
- Lj1A929T67

Identifier: 10.3.2.3
Parent bin: Redox homeostasis > glutathione-based redox regulation > glutathione degradation
